# Oxidative phosphorylation - Haemophilus parahaemolyticus
KEGG pathway hpaa00190
Organism: Haemophilus parahaemolyticus (Prokaryotes > Bacteria > other Gammaproteobacteria > Haemophilus)
Derived from the reference map by orthology, which does not show that the pathway is active here.
Class: Metabolism > Energy metabolism

Reactions
* Succinate + Quinone => Fumarate + Hydroquinone. Quinone + Succinate <=> Hydroquinone + Fumarate (R02164, EC 1.3.5.1). Catalysed by succinate dehydrogenase flavoprotein subunit: frdA (E5Q53_05260); succinate dehydrogenase iron-sulfur subunit: E5Q53_05255; succinate dehydrogenase subunit C: frdC (E5Q53_05250); succinate dehydrogenase subunit D: frdD (E5Q53_05245).

Other genes on the map
* E5Q53_03705: NAD(P)/FAD-dependent oxidoreductase [K03885; EC 1.6.5.9]
* E5Q53_08210: cytochrome bd-I ubiquinol oxidase subunit CydA [K00425; EC 7.1.1.7]
* cydB (E5Q53_08205): cytochrome d ubiquinol oxidase subunit II [K00426; EC 7.1.1.7]
* atpA (E5Q53_05695): F0F1 ATP synthase subunit alpha [K02111; EC 7.1.2.2, 7.2.2.1]
* atpD (E5Q53_05705): F0F1 ATP synthase subunit beta [K02112; EC 7.1.2.2, 7.2.2.1]
* atpG (E5Q53_05700): F0F1 ATP synthase subunit gamma [K02115]
* atpH (E5Q53_05690): F0F1 ATP synthase subunit delta [K02113]
* atpC (E5Q53_05710): F0F1 ATP synthase subunit epsilon [K02114]
* atpB (E5Q53_05675): F0F1 ATP synthase subunit A [K02108]
* atpF (E5Q53_05685): F0F1 ATP synthase subunit B [K02109]
* atpE (E5Q53_05680): F0F1 ATP synthase subunit C [K02110]
* E5Q53_07500: inorganic diphosphatase [K01507; EC 3.6.1.1]

Modules complete in this genome
* Fumarate reductase, prokaryotes (M00150)
* F-type ATPase, prokaryotes and chloroplasts (M00157)
